MapMan bin: RNA biosynthesis > organelle machineries > transcription
Species: Ostreococcus lucimarinus
Database: MapMan bin assignment (Mercator4 X4, Ensembl Plants 39)
Identifier: 15.9.2
Parent bin: RNA biosynthesis > organelle machineries
Child terms with annotated genes: RNA biosynthesis > organelle machineries > transcription > Sigma-type basal transcription factor (1); RNA biosynthesis > organelle machineries > transcription > mTERF transcription factor (3)

RNA biosynthesis > organelle machineries > transcription > Sigma-type basal transcription factor (1):
- OSTLU_41331 (hypothetical protein)

RNA biosynthesis > organelle machineries > transcription > mTERF transcription factor (3):
OSTLU_39628, OSTLU_28415, OSTLU_26672
